AA29G00037 targets
Aethionema arabicum, PlantRegMap

Method: promoter scan with the factor's binding motif, no further support

Genes with the motif in their promoter (362):
AA96G00108 AA61G00355 AA102G00232 AA13G00059 AA40G00070 AA1G00026 AA67G00022 AA17G00010 AA53G00219 AA46G00096 AA19G00241 AA39G00618 AA26G00421 AA63G00030 AA56G00050 AA53G01356 AA31G00592 AA31G00104 AA53G00210 AA30G00019 AA15G00063 AA19G00312 AA30G00378 AA31G00398 AA39G00637
AA32G00529 AA87G00015 AA32G01187 AA93G00116 AA31G00010 AA39G00698 AA41G00039 AA65G00153 AA26G00456 AA65G00360 AA102G00264 AA21G00243 AA89G00057 AA72G00003 AA96G00092 AA13G00134 AA73G00006 AA543G00001 AA123G00080 AA102G00187 AA93G00171 AA39G00448 AA3G00126 AA102G00110 AA83G00020
AA5G00024 AA39G00071 AA12G00160 AA40G00477 AA61G00489 AA57G00362 AA9G00101 AA87G00255 AA54G00113 AA70G00031 AA39G00446 AA12G00040 AA61G00265 AA26G00705 AA29G00329 AA61G00148 AA102G00011 AA10G00010 AA40G00035 AA46G00183 AA12G00182 AA33G00016 AA60G00114 AA21G00101 AA10G00077
AA75G00047 AA33G00313 AA31G00073 AA57G00478 AA39G00101 AA57G00438 AA46G00112 AA32G00911 AA43G00083 AA33G00086 AA93G00278 AA1G00063 AA33G00350 AA62G00021 AA54G00071 AA65G00012 AA346G00002 AA93G00152 AA87G00296 AA61G00242 AA119G00017 AA246G00005 AA53G01429 AA40G00368 AA296G00005
AA102G00255 AA17G00040 AA5G00207 AA39G00191 AA97G00024 AA21G00423 AA72G00016 AA65G00294 AA14G00053 AA44G00164 AA65G00248 AA26G00824 AA53G00215 AA54G00229 AA25G00126 AA53G00214 AA44G00006 AA39G00274 AA61G00617 AA3G00170 AA37G00159 AA31G00007 AA54G00126 AA11G00018 AA6G00065
AA2G00211 AA61G00139 AA53G01302 AA31G00224 AA15G00206 AA606G00004 AA21G00287 AA61G00591 AA11G00055 AA87G00331 AA44G00178 AA61G00147 AA26G00475 AA30G00052 AA3G00274 AA198G00032 AA9G00155 AA4G00001 AA53G00296 AA61G00050 AA60G00102 AA53G01215 AA44G00337 AA10G00164 AA33G00178
AA44G00360 AA10G00120 AA22G00011 AA87G00244 AA31G00325 AA54G00274 AA34G00035 AA19G00221 AA44G00066 AA57G00501 AA274G00003 AA32G00908 AA9G00149 AA87G00078 AA33G00046 AA105G00017 AA65G00364 AA26G00481 AA33G00129 AA7G00122 AA53G00255 AA30G00125 AA19G00079 AA102G00203 AA7G00082
AA32G00597 AA13G00006 AA57G00138 AA102G00075 AA39G00787 AA2G00106 AA32G01018 AA124G00019 AA87G00038 AA87G00222 AA32G00342 AA40G00672 AA29G00112 AA21G00290 AA32G00996 AA40G00307 AA67G00001 AA2G00144 AA53G01163 AA39G00255 AA46G00038 AA31G00668 AA61G00023 AA46G00185 AA10G00200
AA31G00326 AA31G00196 AA3G00206 AA43G00024 AA53G01335 AA40G00315 AA39G00011 AA82G00024 AA8G00263 AA8G00193 AA93G00277 AA72G00002 AA123G00085 AA1G00160 AA31G00533 AA80G00012 AA39G00111 AA29G00128 AA93G00111 AA40G00234 AA41G00006 AA149G00013 AA61G00250 AA39G00146 AA15G00171
AA459G00002 AA51G00001 AA36G00053 AA53G01336 AA32G01128 AA15G00071 AA53G01214 AA1643G00001 AA93G00110 AA16G00018 AA1040G00001 AA35G00063 AA26G00234 AA31G00718 AA6G00278 AA33G00049 AA19G00446 AA61G00258 AA25G00166 AA4G00239 AA61G00501 AA322G00002 AA33G00173 AA131G00065 AA1173G00001
AA19G00456 AA1G00077 AA19G00076 AA44G00179 AA8G00228 AA57G00365 AA26G00740 AA76G00014 AA98G00004 AA31G00300 AA87G00293 AA37G00015 AA578G00003 AA275G00002 AA45G00012 AA78G00034 AA32G00498 AA152G00004 AA61G00385 AA18G00138 AA7G00067 AA72G00008 AA26G00230 AA55G00024 AA33G00015
AA272G00002 AA61G00176 AA2G00047 AA123G00167 AA8G00318 AA2G00172 AA18G00229 AA39G00350 AA32G00356 AA53G00359 AA12G00041 AA53G00726 AA8G00362 AA31G00819 AA54G00228 AA29G00027 AA102G00007 AA163G00008 AA53G01257 AA390G00005 AA40G00309 AA55G00058 AA39G00818 AA12G00112 AA54G00182
AA32G01127 AA1165G00002 AA9G00064 AA8G00363 AA44G00296 AA79G00022 AA53G00332 AA40G00653 AA18G00144 AA1G00025 AA54G00246 AA27G00206 AA244G00011 AA52G00022 AA6G00172 AA8G00195 AA130G00001 AA87G00207 AA30G00048 AA21G00168 AA39G00107 AA87G00198 AA16G00085 AA351G00003 AA18G00097
AA54G00076 AA82G00018 AA65G00195 AA163G00007 AA23G00038 AA21G00260 AA39G00208 AA681G00001 AA2G00142 AA32G00109 AA21G00412 AA54G00150 AA16G00062 AA103G00015 AA305G00007 AA123G00097 AA40G00607 AA168G00013 AA40G00102 AA6G00137 AA31G00151 AA126G00002 AA118G00042 AA59G00023 AA119G00022
AA5G00121 AA18G00212 AA60G00271 AA131G00062 AA56G00081 AA134G00031 AA32G00427 AA26G00423 AA38G00069 AA139G00004 AA26G00435 AA2G00195
